L-lysine biosynthesis via DAP pathway in Phycisphaera mikurensis NBRC 102666

Class: Amino-acid biosynthesis. Proteins placed by automatic annotation (unreviewed entries).

Sub-pathway: (S)-tetrahydrodipicolinate from L-aspartate
Step 1 of 4: aspartate kinase (EC 2.7.2.4). Genes: lysC (PSMK_30360, I0IIV7)
  L-aspartate + ATP = 4-phospho-L-aspartate + ADP [RHEA:23776]
Step 2 of 4: aspartate-semialdehyde dehydrogenase (EC 1.2.1.11). Genes: asd (PSMK_03900, I0IBB1)
  L-aspartate 4-semialdehyde + phosphate + NADP(+) = 4-phospho-L-aspartate + NADPH + H(+) [RHEA:24284]
Step 3 of 4: 4-hydroxy-tetrahydrodipicolinate synthase (EC 4.3.3.7). Genes: dapA (PSMK_07280, I0IC99)
  L-aspartate 4-semialdehyde + pyruvate = (2S,4S)-4-hydroxy-2,3,4,5-tetrahydrodipicolinate + H2O + H(+) [RHEA:34171]
Step 4 of 4: 4-hydroxy-tetrahydrodipicolinate reductase (EC 1.17.1.8). Genes: dapB (PSMK_01500, I0IAM1)
  (S)-2,3,4,5-tetrahydrodipicolinate + NADP(+) + H2O = (2S,4S)-4-hydroxy-2,3,4,5-tetrahydrodipicolinate + NADPH + H(+) [RHEA:35331]
  (S)-2,3,4,5-tetrahydrodipicolinate + NAD(+) + H2O = (2S,4S)-4-hydroxy-2,3,4,5-tetrahydrodipicolinate + NADH + H(+) [RHEA:35323]

Sub-pathway: LL-2,6-diaminopimelate from (S)-tetrahydrodipicolinate (aminotransferase route)
Step 1 of 1: LL-diaminopimelate aminotransferase (EC 2.6.1.83). Genes: dapL (PSMK_11600, I0IDI1)
  (2S,6S)-2,6-diaminopimelate + 2-oxoglutarate = (S)-2,3,4,5-tetrahydrodipicolinate + L-glutamate + H2O + H(+) [RHEA:23988]

Sub-pathway: DL-2,6-diaminopimelate from LL-2,6-diaminopimelate
Step 1 of 1: diaminopimelate epimerase (EC 5.1.1.7). Genes: dapF (PSMK_30790, I0IJ00)
  (2S,6S)-2,6-diaminopimelate = meso-2,6-diaminopimelate [RHEA:15393]

Sub-pathway: L-lysine from DL-2,6-diaminopimelate
Step 1 of 1: diaminopimelate decarboxylase (EC 4.1.1.20). Genes: lysA (PSMK_23100, I0IGT1)
  meso-2,6-diaminopimelate + H(+) = L-lysine + CO2 [RHEA:15101]
